Organism: Nelumbo nucifera. Proteins placed by automatic annotation (unreviewed entries).

Member: molybdopterin synthase sulfurtransferase (EC 2.8.1.11); molybdopterin-synthase adenylyltransferase (EC 2.7.7.80). Genes: LOC104586577 (A0A1U7Z5Q9)
  [molybdopterin-synthase sulfur-carrier protein]-C-terminal Gly-Gly-AMP + S-sulfanyl-L-cysteinyl-[cysteine desulfurase] + AH2 = [molybdopterin-synthase sulfur-carrier protein]-C-terminal-Gly-aminoethanethioate + L-cysteinyl-[cysteine desulfurase] + A + AMP + 2 H(+) [RHEA:48612]
  [molybdopterin-synthase sulfur-carrier protein]-C-terminal Gly-Gly + ATP + H(+) = [molybdopterin-synthase sulfur-carrier protein]-C-terminal Gly-Gly-AMP + diphosphate [RHEA:43616]
Member: tRNA carboxymethyluridine synthase (EC 2.3.1.311). Genes: LOC104591610 (A0A1U7Z8M5), LOC104592982 (A0A1U7ZRN6), HUJ06_009529 (A0A822YMX4)
  uridine(34) in tRNA + acetyl-CoA + S-adenosyl-L-methionine + H2O = 5-(carboxymethyl)uridine(34) in tRNA + 5'-deoxyadenosine + L-methionine + CoA + 2 H(+) [RHEA:61020]
Other members. Genes: LOC104589953 (A0A1U7Z3K9), LOC104595540 (A0A1U7ZKP5), LOC104594718 (A0A1U7ZNT7), LOC104599311 (A0A1U8AD42), LOC104604350 (A0A1U8AH54), LOC104602339 (A0A1U8AP03), LOC104608332 (A0A1U8AWM7), LOC104586959 (A0A1U8QBX2), HUJ06_027494 (A0A822Y479), HUJ06_029335 (A0A822Y5X2), HUJ06_012288 (A0A822YLR1), HUJ06_006024 (A0A822YMH6), HUJ06_015214 (A0A822ZB80), NCS6 (HUJ06_016582, A0A822ZTF3), HUJ06_017987 (A0A822ZU06)

Pathway: 5-methoxycarbonylmethyl-2-thiouridine-tRNA biosynthesis (trna modification) in Nelumbo nucifera.
